MapMan bin: Cytoskeleton organisation > microtubular network > microtubule dynamics > microtubule (MT) plus-end-tracking > MT plus-end-tracking protein (SPR1)
Species: Marchantia polymorpha
Database: MapMan bin assignment (PLAZA 5.0)
Identifier: 20.1.5.1.3
Parent bin: Cytoskeleton organisation > microtubular network > microtubule dynamics > microtubule (MT) plus-end-tracking

Genes assigned to this bin (1):
- Mapoly0011s0101
